Organism: Spongiibacter nanhainus. Proteins placed by automatic annotation (unreviewed entries).

Sub-pathway: acetyl-CoA from acetate
Step 1 of 2: acetate kinase (EC 2.7.2.1). Genes: ackA (I6N98_08920, A0A7T4R3U2)
  acetate + ATP = acetyl phosphate + ADP [RHEA:11352]

Pathway: acetyl-CoA biosynthesis (metabolic intermediate biosynthesis) in Spongiibacter nanhainus.
